Organism: Roseimicrobium ORNL1, genome GCF_011044495.1 (Verrucomicrobiota); 7 of 8 orthologous groups of one pathway present.

- Zwf, Glucose-6-phosphate dehydrogenase (COG0364; EC 1.1.1.49): G5S37_RS21980 (WP_165206669.1, 512 aa)
- Pgl, 6-phosphogluconolactonase (COG0363; EC 3.1.1.31): G5S37_RS06365 (WP_165201908.1, 312 aa), G5S37_RS07325 (WP_165202258.1, 627 aa)
- Gnd, 6-phosphogluconate dehydrogenase (COG0362; EC 1.1.1.44): G5S37_RS02315 (WP_165200385.1, 479 aa)
- Rpe, Ribulose-5-phosphate 3-epimerase (COG0036; EC 5.1.3.1): G5S37_RS26435 (WP_165208274.1, 224 aa)
- RpiB, Ribose 5-phosphate isomerase B (COG0698; EC 5.3.1.6): G5S37_RS30645 (WP_165210395.1, 142 aa)
- TktA, Transketolase (COG0021; EC 2.2.1.1): G5S37_RS31655 (WP_165210936.1, 659 aa)
- TalB, Transaldolase (COG0176; EC 2.2.1.2): G5S37_RS00880 (WP_165199807.1, 239 aa), G5S37_RS24370 (WP_165207459.1, 317 aa)
Not found in this genome: RpiA (COG0120)

Pathway or system: Pentose phosphate pathway.
